L-lysine degradation via saccharopine pathway in Paraburkholderia pallida

Class: Amino-acid degradation. Proteins placed by automatic annotation (unreviewed entries).

Sub-pathway: glutaryl-CoA from L-lysine
Step 6 of 6: dihydrolipoyllysine-residue succinyltransferase (EC 2.3.1.61). Genes: odhB (E1956_09275, A0A4P7CNJ5)
  N(6)-[(R)-dihydrolipoyl]-L-lysyl-[protein] + succinyl-CoA = N(6)-[(R)-S(8)-succinyldihydrolipoyl]-L-lysyl-[protein] + CoA [RHEA:15213]
